L-phenylalanine degradation in Nocardioides seonyuensis

Class: Amino-acid degradation. Proteins placed by automatic annotation (unreviewed entries).

Other members. Genes: fahA (EXE58_04935, A0A4V1BM23)
